Tetrahydrofolate interconversion in Peltaster fructicola

Class: One-carbon metabolism. Proteins placed by automatic annotation (unreviewed entries).

Member: glycine hydroxymethyltransferase (EC 2.1.2.1). Genes: AMS68_005136 (A0A6H0XYC4), AMS68_006254 (A0A6H0Y150)
  (6R)-5,10-methylene-5,6,7,8-tetrahydrofolate + glycine + H2O = (6S)-5,6,7,8-tetrahydrofolate + L-serine [RHEA:15481]
Other members. Genes: AMS68_006188 (A0A6H0Y173), AMS68_006826 (A0A6H0Y373), AMS68_007642 (A0A6H0Y5E6)
